# Cannabinoid Hyperemesis Syndrome

Organism: Mus musculus
Source: Rat Genome Database disease ontology annotations
Evidence codes: ISO sequence orthology

This is a disease that affects people who use cannabis (marijuana) long-term. Cannabinoid Hyperemesis Syndrome (CHS) involves frequent, severe nausea and vomiting.

Genes annotated directly (1):
- Trpv1 (transient receptor potential cation channel, subfamily V, member 1): ISO PMID:34227878

Shown not to apply (1):
- Trpv1 : no association, ISO PMID:34227878

Identifier: DOID:9009329
Synonyms: CHS
Parent terms: is a cannabis dependence; is a cannabis abuse
